A KEGG organism pathway
Organism: Jeotgalibaca arthritidis (Prokaryotes > Bacteria > Bacilli > Jeotgalibaca)
Derived from the reference map by orthology, which does not show that the pathway is active here.

[Reactions]
- Dihydropteroate => Dihydrofolate. ATP + Dihydropteroate + L-Glutamate <=> ADP + Orthophosphate + Dihydrofolate (R02237, EC 6.3.2.12, 6.3.2.17). Catalysed by dihydrofolate synthase / folylpolyglutamate synthase: G7057_09435.
- Dihydrofolate <=> Tetrahydrofolate. Tetrahydrofolate + NAD+ <=> Dihydrofolate + NADH + H+ (R00936, EC 1.5.1.3). Catalysed by dihydrofolate reductase: G7057_10685; dihydrofolate reductase (trimethoprim resistance protein): G7057_01175, G7057_02725.
- Dihydrofolate <=> Tetrahydrofolate. Tetrahydrofolate + NADP+ <=> Dihydrofolate + NADPH + H+ (R00939, EC 1.5.1.3). Catalysed by dihydrofolate reductase: G7057_10685; dihydrofolate reductase (trimethoprim resistance protein): G7057_01175, G7057_02725.
- GTP => 2,5-Diamino-6-(5-phospho-D-ribosylamino)pyrimidin-4(3H)-one. GTP + 4 H2O <=> Formate + 2,5-Diamino-6-(5-phospho-D-ribosylamino)pyrimidin-4(3H)-one + 2 Orthophosphate (R00425, EC 3.5.4.25). Catalysed by 3,4-dihydroxy 2-butanone 4-phosphate synthase / GTP cyclohydrolase II: G7057_02230.
- Dihydrofolate <=> Folate. Dihydrofolate + NAD+ <=> Folate + NADH + H+ (R02235, EC 1.5.1.3). Catalysed by dihydrofolate reductase: G7057_10685; dihydrofolate reductase (trimethoprim resistance protein): G7057_01175, G7057_02725.
- Folate => Tetrahydrofolate. Tetrahydrofolate + 2 NAD+ <=> Folate + 2 NADH + 2 H+ (R00937, EC 1.5.1.3). Catalysed by dihydrofolate reductase: G7057_10685; dihydrofolate reductase (trimethoprim resistance protein): G7057_01175, G7057_02725.
- Tetrahydrofolate <=> THF-L-glutamate. ATP + Tetrahydrofolate + L-Glutamate <=> ADP + Orthophosphate + THF-L-glutamate (R00942, EC 6.3.2.17). Catalysed by dihydrofolate synthase / folylpolyglutamate synthase: G7057_09435.
- Folate => Tetrahydrofolate. Tetrahydrofolate + 2 NADP+ <=> Folate + 2 NADPH + 2 H+ (R00940, EC 1.5.1.3). Catalysed by dihydrofolate reductase: G7057_10685; dihydrofolate reductase (trimethoprim resistance protein): G7057_01175, G7057_02725.
- Dihydrofolate <=> Folate. Dihydrofolate + NADP+ <=> Folate + NADPH + H+ (R02236, EC 1.5.1.3). Catalysed by dihydrofolate reductase: G7057_10685; dihydrofolate reductase (trimethoprim resistance protein): G7057_01175, G7057_02725.
- 7,8-Dihydrobiopterin => Tetrahydrobiopterin. Tetrahydrobiopterin + NADP+ <=> 7,8-Dihydrobiopterin + NADPH + H+ (R11765, EC 1.5.1.3). Catalysed by dihydrofolate reductase: G7057_10685.
- THF-polyglutamate <=> THF-polyglutamate. ATP + THF-polyglutamate(n) + L-Glutamate <=> ADP + Orthophosphate + THF-polyglutamate(n+1) (R04241, EC 6.3.2.17). Catalysed by dihydrofolate synthase / folylpolyglutamate synthase: G7057_09435.

The pathway described above: Folate biosynthesis - Jeotgalibaca arthritidis
KEGG pathway jar00790
Class: Metabolism > Metabolism of cofactors and vitamins
